Organism: Beta vulgaris subsp. vulgaris
Source: MapMan bin assignment (MapMan store resource 534)

Genes assigned to this bin (1):
- bv1_004060_xhfp

MapMan bin: Photosynthesis > photophosphorylation > photosystem II > LHC-II complex > component LHCb5
Identifier: 1.1.1.1.3
Parent bin: Photosynthesis > photophosphorylation > photosystem II > LHC-II complex
